Organism: Mus musculus (translated from human by orthology)
Evidence: text mining, prediction, high-throughput screens or automatic expansion of pathway diagrams; not curated as such by hand

Text-mined or predicted regulation:
1. Hif1a (Hypoxia-inducible factor 1-alpha) regulates transcription of [this gene product] [HTRIdb, PAZAR, DoRothEA confidence D; PMID 19828020]
2. Transcription factors without a cited paper, each regulates transcription of [this gene product]: Cebpa, Ctcf, E2f4, Egr1, Esr1, Fos, Foxa1, Gata2, Gata3, Mitf, Stat1, Tfap2c [PAZAR, DoRothEA confidence D]; E2f1 [ENCODE-proximal]; Hmgn3 [ReMap, DoRothEA confidence D]

Target: Sms
Identifier: P97355
Protein name: Spermine synthase